Organism: Gossypium mustelinum. Proteins placed by automatic annotation (unreviewed entries).

Member: cellulose synthase (UDP-forming) (EC 2.4.1.12). Genes: E1A91_A10G038900v1 (I1T411), E1A91_D10G040300v1 (I1T412), E1A91_1Z029400v1 (A0A5C7J450), E1A91_D13G191200v1 (A0A5D2S567), E1A91_D11G249900v1 (A0A5D2SVK5), E1A91_D08G067500v1 (A0A5D2TS67), E1A91_D08G058500v1 (A0A5D2TSI6), E1A91_D08G180300v1 (A0A5D2TXJ2), E1A91_D07G045300v1 (A0A5D2U5P7), E1A91_D07G239100v1 (A0A5D2UFR8), E1A91_D06G136600v1 (A0A5D2ULG4), E1A91_D05G010500v1 (A0A5D2UNI9), E1A91_D05G009800v1 (A0A5D2UNW6), E1A91_D05G010000v1 (A0A5D2UP55), E1A91_D05G166900v1 (A0A5D2UVA3), E1A91_D05G261500v1 (A0A5D2V123), E1A91_D03G083100v1 (A0A5D2VL10), E1A91_A13G183400v1 (A0A5D2WJJ8), E1A91_A11G240700v1 (A0A5D2XB13), E1A91_A08G064100v1 (A0A5D2Y4T8), E1A91_A08G056000v1 (A0A5D2Y523), E1A91_A08G161300v1 (A0A5D2YA54), E1A91_A07G043600v1 (A0A5D2YG54), E1A91_A07G231100v1 (A0A5D2YNX5), E1A91_A06G122100v1 (A0A5D2YUW4), E1A91_A05G010200v1 (A0A5D2Z1A6), E1A91_A05G010900v1 (A0A5D2Z1B5), E1A91_A05G010400v1 (A0A5D2Z401), E1A91_A05G259700v1 (A0A5D2ZD36), E1A91_A02G126900v1 (A0A5D3A6Q0), E1A91_A02G154900v1 (A0A5D3A817)
  [(1->4)-beta-D-glucosyl](n) + UDP-alpha-D-glucose = [(1->4)-beta-D-glucosyl](n+1) + UDP + H(+) [RHEA:19929]

Pathway: plant cellulose biosynthesis (glycan metabolism) in Gossypium mustelinum.
